One subsystem of AGORA2 Dialister pneumosintes F0677, a genome-scale metabolic model of Dialister pneumosintes F0677, version 2.01: 5 reactions and 5 genes.

reaction | equation | compartment | EC | gene rule | PMID
Erythrose 4-phosphate dehydrogenase | D-Erythrose 4-phosphate + H2O + NAD+ ⇌ 4-Phospho-D-erythronate + 2 H+ + NADH | cytosol | 1.2.1.72 | BCB69_RS02845 | -
Pyridoxine biosynthesis glutamine amidotransferase | Glyceraldehyde 3-phosphate + L-glutamine + D-ribulose 5-phosphate(2-) → L-glutamate + 3 H2O + H+ + phosphate + Pyridoxal 5-phosphate | cytosol | 2.4.2.- | BCB69_RS02795 | -
Pyridoxamine Kinase | ATP + Pyridoxamine → ADP + H+ + Pyridoxamine 5-phosphate | cytosol | 2.7.1.35 | BCB69_RS06275 or BCB69_RS02300 or BCB69_RS00215 | -
Pyridoxal Kinase | ATP + Pyridoxal → ADP + H+ + Pyridoxal 5-phosphate | cytosol | 2.7.1.35 | BCB69_RS06275 or BCB69_RS00215 or BCB69_RS02300 | -
Pyridoxine Kinase | ATP + Pyridoxine → ADP + H+ + Pyridoxine 5-phosphate | cytosol | 2.7.1.35 | BCB69_RS06275 or BCB69_RS02300 or BCB69_RS00215 | -

Subsystem: Vitamin B6 metabolism